# Sulfur relay system - Mercenaria mercenaria (northern quahog)
KEGG pathway mmer04122
Organism: Mercenaria mercenaria (northern quahog) (Eukaryotes > Animals > other Protostomes > Mollusks)
Genes are placed on KEGG's reference pathway by orthology. The organism may not use every step.
Class: Genetic Information Processing > Folding, sorting and degradation

Ubiquitin and ubiquitin-like proteins (Ubls) are signalling messengers that control many cellular functions, such as cell proliferation, apoptosis, and DNA repair. It is suggested that Ub-protein modification evolved from prokaryotic sulfurtransfer systems. Molybdenum cofactor (Moco) and thiamin are sulfur-containing cofactors whose biosynthesis includes a key sulfur transfer step that uses unique sulfur carrier proteins, MoaD and ThiS. Ubiquitin, MoaD, and ThiS are all structurally related proteins whose C-termini are activated through adenylation by homologous E1-like enzymes. s2T biosynthesis may share similar chemistry with Moco and thiamin synthesis. In Saccharomyces cerevisiae, Urm1 and Uba4 function as part of a ubl protein conjugation system, though they have sequence homology to bacterial sulfur-transfer enzymes and the ability to function in sulfur transfer.

Interactions and regulation (reference wiring, genes placed by orthology):
123548428 [iscS] activates 123533008 [TST] group (123533008 [TST], 123533027 [TST], 123533066 [TST], 123533676 [TST], 123537277 [TST], 123537280 [TST], 123563566 [TST]).
123533008 [TST] group activates 123526781 [MOCS3].
123548431 [CTU1] activates 123548736 [CTU2].
123548428 [iscS] activates 123526781 [MOCS3].
123549324 [URM1] activates 123526781 [MOCS3].
123566303 [MOCS2B] binds 123526781 [MOCS3].

Genes:
123533008: thiosulfate/3-mercaptopyruvate sulfurtransferase [K01011; EC 2.8.1.1, 2.8.1.2]
123533027: thiosulfate/3-mercaptopyruvate sulfurtransferase [K01011; EC 2.8.1.1, 2.8.1.2]
123533066: thiosulfate/3-mercaptopyruvate sulfurtransferase [K01011; EC 2.8.1.1, 2.8.1.2]
123533676: thiosulfate/3-mercaptopyruvate sulfurtransferase [K01011; EC 2.8.1.1, 2.8.1.2]
123537277: thiosulfate/3-mercaptopyruvate sulfurtransferase [K01011; EC 2.8.1.1, 2.8.1.2]
123537280: thiosulfate/3-mercaptopyruvate sulfurtransferase [K01011; EC 2.8.1.1, 2.8.1.2]
123563566: thiosulfate/3-mercaptopyruvate sulfurtransferase [K01011; EC 2.8.1.1, 2.8.1.2]
123566303: molybdopterin synthase catalytic subunit-like [K03635; EC 2.8.1.12]
123548428: cysteine desulfurase-like [K04487; EC 2.8.1.7]
123526781: adenylyltransferase and sulfurtransferase MOCS3-like [K11996; EC 2.7.7.80, 2.8.1.11]
123549324: ubiquitin-related modifier 1-like [K12161]
123548431: cytoplasmic tRNA 2-thiolation protein 1-like [K14168; EC 2.7.7.-]
123548736: cytoplasmic tRNA 2-thiolation protein 2-B-like isoform X1 [K14169]
